# Phytohormone action > strigolactone > perception and signal transduction > signal transducer (KUF1)

Organism: Helianthus annuus
Source: MapMan bin assignment (PLAZA 5.0)

Genes assigned to this bin (2):
- HanXRQChr04g0112731
- HanXRQChr15g0467781

Identifier: 11.9.2.4
Parent bin: Phytohormone action > strigolactone > perception and signal transduction
